Pathway: Histidine metabolism - Polaribacter cellanae
KEGG pathway pcea00340
Organism: Polaribacter cellanae (Prokaryotes > Bacteria > Bacteroidota > Polaribacter)
The steps and any description are KEGG's general ones. This genome's genes are matched to them by orthology.
Only part of this genome's gene assignments is listed here.
Class: Metabolism > Amino acid metabolism

[Histidine biosynthesis, PRPP => histidine (module M00026, complete in this genome)]
(1) 5-Phospho-alpha-D-ribose 1-diphosphate <=> 1-(5-Phospho-D-ribosyl)-ATP. 1-(5-Phospho-D-ribosyl)-ATP + Diphosphate <=> ATP + 5-Phospho-alpha-D-ribose 1-diphosphate (R01071, EC 2.4.2.17). Catalysed by ATP phosphoribosyltransferase: J3359_02125.
(2) 1-(5-Phospho-D-ribosyl)-ATP => Phosphoribosyl-AMP. 1-(5-Phospho-D-ribosyl)-ATP + H2O <=> Phosphoribosyl-AMP + Diphosphate (R04035, EC 3.6.1.31). Catalysed by phosphoribosyl-AMP cyclohydrolase / phosphoribosyl-ATP pyrophosphohydrolase: J3359_02165.
(3) Phosphoribosyl-AMP => 5-(5-Phospho-D-ribosylaminoformimino)-1-(5-phosphoribosyl)-imidazole-4-carboxamide. Phosphoribosyl-AMP + H2O <=> 5-(5-Phospho-D-ribosylaminoformimino)-1-(5-phosphoribosyl)-imidazole-4-carboxamide (R04037, EC 3.5.4.19). Catalysed by phosphoribosyl-AMP cyclohydrolase / phosphoribosyl-ATP pyrophosphohydrolase: J3359_02165.
(4) 5-(5-Phospho-D-ribosylaminoformimino)-1-(5-phosphoribosyl)-imidazole-4-carboxamide <=> N-(5'-Phospho-D-1'-ribulosylformimino)-5-amino-1-(5''-phospho-D-ribosyl)-4-imidazolecarboxamide (R04640, EC 5.3.1.16). Catalysed by phosphoribosylformimino-5-aminoimidazole carboxamide ribotide isomerase: hisA (J3359_02155).
(5) N-(5'-Phospho-D-1'-ribulosylformimino)-5-amino-1-(5''-phospho-D-ribosyl)-4-imidazolecarboxamide => D-erythro-1-(Imidazol-4-yl)glycerol 3-phosphate. N-(5'-Phospho-D-1'-ribulosylformimino)-5-amino-1-(5''-phospho-D-ribosyl)-4-imidazolecarboxamide + L-Glutamine <=> D-erythro-1-(Imidazol-4-yl)glycerol 3-phosphate + 1-(5'-Phosphoribosyl)-5-amino-4-imidazolecarboxamide + L-Glutamate (R04558, EC 4.3.2.10). Catalysed by imidazole glycerol-phosphate synthase subunit HisF: hisF (J3359_02160); imidazole glycerol-phosphate synthase subunit HisH: hisH (J3359_02145).
(6) D-erythro-1-(Imidazol-4-yl)glycerol 3-phosphate => 3-(Imidazol-4-yl)-2-oxopropyl phosphate. D-erythro-1-(Imidazol-4-yl)glycerol 3-phosphate <=> 3-(Imidazol-4-yl)-2-oxopropyl phosphate + H2O (R03457, EC 4.2.1.19). Catalysed by imidazoleglycerol-phosphate dehydratase / histidinol-phosphatase: hisB (J3359_02140).
(7) 3-(Imidazol-4-yl)-2-oxopropyl phosphate <=> L-Histidinol phosphate. L-Histidinol phosphate + 2-Oxoglutarate <=> 3-(Imidazol-4-yl)-2-oxopropyl phosphate + L-Glutamate (R03243, EC 2.6.1.9). Catalysed by histidinol-phosphate aminotransferase: hisC (J3359_02135).
(8) L-Histidinol phosphate => L-Histidinol. L-Histidinol phosphate + H2O <=> L-Histidinol + Orthophosphate (R03013, EC 3.1.3.15). Catalysed by imidazoleglycerol-phosphate dehydratase / histidinol-phosphatase: hisB.
(9) L-Histidinol => L-Histidinal. L-Histidinol + NAD+ <=> L-Histidinal + NADH + H+ (R03012, EC 1.1.1.23). Catalysed by histidinol dehydrogenase: hisD (J3359_02130).
(10) L-Histidinal => L-Histidine. L-Histidinal + H2O + NAD+ <=> L-Histidine + NADH + H+ (R01163, EC 1.1.1.23). Catalysed by histidinol dehydrogenase: hisD.

[Histidine degradation, histidine => N-formiminoglutamate => glutamate (module M00045, complete in this genome)]
(1) L-Histidine => Urocanate. L-Histidine <=> Urocanate + Ammonia (R01168, EC 4.3.1.3). Catalysed by histidine ammonia-lyase: hutH (J3359_15925).
(2) Urocanate => 4-Imidazolone-5-propanoate. 4-Imidazolone-5-propanoate <=> Urocanate + H2O (R02914, EC 4.2.1.49). Catalysed by urocanate hydratase: J3359_15920.
(3) 4-Imidazolone-5-propanoate => N-Formimino-L-glutamate. 4-Imidazolone-5-propanoate + H2O <=> N-Formimino-L-glutamate (R02288, EC 3.5.2.7). Catalysed by imidazolonepropionase: J3359_15915.
(4) N-Formimino-L-glutamate => N-Formyl-L-glutamate. Reaction R02286.
(5) N-Formyl-L-glutamate => L-Glutamate. Reaction R00525.
* Alternative to steps 4-5: N-Formimino-L-glutamate => L-Glutamate. N-Formimino-L-glutamate + H2O <=> L-Glutamate + Formamide (R02285, EC 3.5.3.8). Catalysed by formiminoglutamase: J3359_14035, hutG (J3359_15910).

[Modules complete in this genome]
* Histidine biosynthesis, PRPP => histidine (M00026)
* Histidine degradation, histidine => N-formiminoglutamate => glutamate (M00045)
